# Integrated stress response (ISR) signaling pathway - Etheostoma cragini (Arkansas darter)
KEGG pathway ecra04156
Organism: Etheostoma cragini (Arkansas darter) (Eukaryotes > Animals > Fishes > other Teleostei)
Projected from a reference pathway through KEGG orthologs, so not all of it need apply to this organism.
Class: Cellular Processes > Cell growth and death

[Genes]
- eif2s1b (117961920): eukaryotic translation initiation factor 2 subunit 1b [K03237]
- eif2s2 (117947972): eukaryotic translation initiation factor 2 subunit 2 [K03238]
- eif2b1 (117959181): translation initiation factor eIF-2B subunit alpha [K03239]
- eif2b5 (117953785): translation initiation factor eIF-2B subunit epsilon [K03240]
- eif2b3 (117954506): translation initiation factor eIF-2B subunit gamma [K03241]
- eif2s3 (117937629): translation initiation factor 2 subunit 3 [K03242]
- eif2b4 (117961397): translation initiation factor eIF-2B subunit delta isoform X1 [K03680]
- eif2b2 (117961722): translation initiation factor eIF-2B subunit beta [K03754]
- hspa9 (117951515): molecular chaperone DnaK [K04043]
- hspd1 (117953102): 60 kDa heat shock protein, mitochondrial [K04077; EC 5.6.1.7]
- hsp90ab1 (117961899): heat shock protein HSP 90-beta isoform X1 [K04079]
- hsp90aa1.2 (117961934): heat shock protein 90, alpha (cytosolic), class A member 1, tandem duplicate 2 isoform X1 [K04079]
- atf4a (117952445): cyclic AMP-dependent transcription factor ATF-4 isoform X1 [K04374]
- ddit3 (117943942): DNA damage-inducible transcript 3 protein [K04452]
- hdr (117944776): tumor necrosis factor receptor superfamily member 10A/B [K04722]
- tnfrsfa (117959828): tumor necrosis factor receptor superfamily member 10A/B [K04722]
- 117934824: serine/threonine-protein phosphatase PP1-beta catalytic subunit [K06269; EC 3.1.3.16]
- 117936151: serine/threonine-protein phosphatase PP1-beta catalytic subunit-like [K06269; EC 3.1.3.16]
- ppp1cab (117937322): protein phosphatase 1, catalytic subunit, alpha isozyme b [K06269; EC 3.1.3.16]
- ppp1cc (117944293): serine/threonine-protein phosphatase PP1-gamma catalytic subunit A [K06269; EC 3.1.3.16]
- ppp1caa (117957592): protein phosphatase 1, catalytic subunit, alpha isozyme a [K06269; EC 3.1.3.16]
- 117961634: serine/threonine-protein phosphatase PP1-beta catalytic subunit-like [K06269; EC 3.1.3.16]
- mtor (117947276): serine/threonine-protein kinase mTOR isoform X1 [K07203; EC 2.7.11.1]
- rptor (117956134): regulatory associated protein of mTOR [K07204]
- 117935871: glutathione-specific gamma-glutamylcyclotransferase 1-like [K07232; EC 4.3.2.7]
- chac2 (117936965): putative glutathione-specific gamma-glutamylcyclotransferase 2 [K07232; EC 4.3.2.7]
- chac1 (117961702): glutathione-specific gamma-glutamylcyclotransferase 1 [K07232; EC 4.3.2.7]
- mlst8 (117936917): target of rapamycin complex subunit LST8 [K08266]
- ddit4 (117937257): DNA-damage-inducible transcript 4 [K08270]
- 117960795: DNA-damage-inducible transcript 4 [K08270]
- gabarapa (117934672): GABA(A) receptor-associated protein [K08341]
- zgc:92606 (117946306): GABA(A) receptor-associated protein [K08341]
- gabarapl2 (117949246): GABA(A) receptor-associated protein [K08341]
- lonp1 (117949957): lon protease homolog, mitochondrial [K08675; EC 3.4.21.53]
- eif2ak3 (117936371): eukaryotic translation initiation factor 2-alpha kinase 3 [K08860; EC 2.7.11.1]
- atf3 (117961032): cyclic AMP-dependent transcription factor ATF-3 [K09032]
- atf5b (117940771): uncharacterized protein atf5b isoform X1 [K09044]
- hspa5 (117958910): endoplasmic reticulum chaperone BiP isoform X1 [K09490; EC 5.6.1.10]
- telo2 (117937450): telomere length regulation protein [K11137]
- akt1s1 (117957591): proline-rich AKT1 substrate 1 [K16184]
- eif2ak1 (117937035): eukaryotic translation initiation factor 2-alpha kinase 1 isoform X1 [K16194; EC 2.7.11.1]
- 117960114: interferon-induced, double-stranded RNA-activated protein kinase-like isoform X1 [K16195; EC 2.7.11.1]
- 117960115: eukaryotic translation initiation factor 2-alpha kinase 3-like [K16195; EC 2.7.11.1]
- eif2ak2 (117960116): interferon-induced, double-stranded RNA-activated protein kinase [K16195; EC 2.7.11.1]
- 117960117: interferon-induced, double-stranded RNA-activated protein kinase-like [K16195; EC 2.7.11.1]
- eif2ak4 (117935379): eIF-2-alpha kinase GCN2 [K16196; EC 2.7.11.1]
- ppp1r15b (117949252): protein phosphatase 1 regulatory subunit 15B [K17558]
- 117943452: tribbles homolog 3-like [K19518]
- 117946625: growth factor receptor-bound protein 10-like isoform X1 [K20064]
- 117957011: growth factor receptor-bound protein 10-like isoform X1 [K20064]
- si:dkeyp-97e7.9 (117943310): DEP domain-containing mTOR-interacting protein [K20402]
- deptor (117945732): DEP domain-containing mTOR-interacting protein [K20402]
- tti1 (117948209): TELO2-interacting protein 1 [K20403]
- fgf21 (117937000): fibroblast growth factor 21 [K22429]
- chchd2 (117942316): coiled-coil-helix-coiled-coil-helix domain-containing protein 2 isoform X1 [K22758]
- chchd10 (117961466): coiled-coil-helix-coiled-coil-helix domain-containing protein 10 [K22759]
- oma1 (117949973): metalloendopeptidase OMA1, mitochondrial [K23010; EC 3.4.24.-]
